L-isoleucine biosynthesis in Neotabrizicola shimadae

Class: Amino-acid biosynthesis. Proteins placed by automatic annotation (unreviewed entries).

Sub-pathway: 2-oxobutanoate from L-threonine
Step 1 of 1: threonine ammonia-lyase (EC 4.3.1.19). Genes: ilvA (JO391_15615, A0A8G0ZRK4)
  L-threonine = 2-oxobutanoate + NH4(+) [RHEA:22108]

Sub-pathway: 2-oxobutanoate from pyruvate
Step 1 of 3: (R)-citramalate synthase (EC 2.3.3.21). Genes: JO391_02500 (A0A8G0ZVZ5)
  pyruvate + acetyl-CoA + H2O = (3R)-citramalate + CoA + H(+) [RHEA:19045]

Sub-pathway: L-isoleucine from 2-oxobutanoate
Step 1 of 4: acetolactate synthase (EC 2.2.1.6). Genes: JO391_06485 (A0A8G0ZVW6), ilvN (JO391_06480, A0A8G0ZVZ1)
  2 pyruvate + H(+) = (2S)-2-acetolactate + CO2 [RHEA:25249]
Step 2 of 4: ketol-acid reductoisomerase (NADP(+)) (EC 1.1.1.86); ketol-acid reductoisomerase [NAD(P)(+)] (EC 1.1.1.383). Genes: ilvC (JO391_11340, A0A8G1EBT4)
  (2R)-2,3-dihydroxy-3-methylbutanoate + NADP(+) = (2S)-2-acetolactate + NADPH + H(+) [RHEA:22068]
  (2R,3R)-2,3-dihydroxy-3-methylpentanoate + NADP(+) = (S)-2-ethyl-2-hydroxy-3-oxobutanoate + NADPH + H(+) [RHEA:13493]
Step 3 of 4: dihydroxy-acid dehydratase (EC 4.2.1.9). Genes: ilvD (JO391_01565, A0A8G0ZX06)
  (2R)-2,3-dihydroxy-3-methylbutanoate = 3-methyl-2-oxobutanoate + H2O [RHEA:24809]
  (2R,3R)-2,3-dihydroxy-3-methylpentanoate = (S)-3-methyl-2-oxopentanoate + H2O [RHEA:27694]
Step 4 of 4: branched-chain-amino-acid transaminase (EC 2.6.1.42). Genes: ilvE (JO391_17320, A0A8G0ZS56)
  L-isoleucine + 2-oxoglutarate = (S)-3-methyl-2-oxopentanoate + L-glutamate [RHEA:24801]
  L-valine + 2-oxoglutarate = 3-methyl-2-oxobutanoate + L-glutamate [RHEA:24813]
  L-leucine + 2-oxoglutarate = 4-methyl-2-oxopentanoate + L-glutamate [RHEA:18321]
